One subsystem of EMBL GEMs Stenotrophomonas acidaminiphila ZAC14D2 NAIMI4 2, a genome-scale metabolic model of Stenotrophomonas acidaminiphila ZAC14D2 NAIMI4 2: 29 reactions and 18 genes.
The model file names no subsystems; reactions are grouped by the subsystem or pathway that their identifiers have in BiGG, VMH, KEGG or MetaCyc, so a group may be only a fragment of its pathway.

1. Murein D,D-endopeptidase (murein4px4px4p) (periplasm)
   H2O + Three disacharide linked murein units (tetrapeptide crosslinked tetrapeptide (A2pm->D-ala) & tetrapeptide corsslinked tetrapeptide (A2pm->D-ala)) (middle of chain) -> Three disacharide linked murein units (tetrapeptide crosslinked tetrapeptide (A2pm->D-ala), one uncrosslinked tetrapaptide) (middle of chain)  (periplasm)

2. Murein lytic transglycosylase (murein4px4p4p) (periplasm)
   Three disacharide linked murein units (tetrapeptide crosslinked tetrapeptide (A2pm->D-ala), one uncrosslinked tetrapaptide) (middle of chain) -> N-Acetyl-D-glucosamine(anhydrous)N-Acetylmuramyl-tetrapeptide + Two disacharide linked murein units, tetrapeptide corsslinked tetrapeptide (A2pm->D-ala) (middle of chain)  (periplasm)
   Genes: WP_054662902.1 or WP_054662990.1 or WP_054663514.1 or WP_054664608.1

3. N-Acetyl-D-glucosamine(anhydrous)N-Acetylmuramyl-tetrapeptide amidase (periplasm)
   N-Acetyl-D-glucosamine(anhydrous)N-Acetylmuramyl-tetrapeptide + H2O -> L-alanine-D-glutamate-meso-2,6-diaminoheptanedioate-D-alanine + N-Acetyl-D-glucosamine(anhydrous)N-Acetylmuramic acid  (periplasm)
   Genes: WP_054664986.1

4. Tetrapeptide (LalaDgluMdapDala) transport via ABC system (periplasm)
   ATP [cytosol] + H2O [cytosol] + L-alanine-D-glutamate-meso-2,6-diaminoheptanedioate-D-alanine [periplasm] -> L-alanine-D-glutamate-meso-2,6-diaminoheptanedioate-D-alanine [cytosol] + ADP [cytosol] + H+ [cytosol] + Phosphate [cytosol]

5. Tetrapeptide L,D-carboxypeptidase
   L-alanine-D-glutamate-meso-2,6-diaminoheptanedioate-D-alanine + H2O -> L-alanine-D-glutamate-meso-2,6-diaminoheptanedioate + D-Alanine  (cytosol)
   Genes: WP_054664424.1

6. UDP-N-acetylmuramate:L-alanyl-gamma-D-glutamyl-meso-diaminopimelate ligase
   L-alanine-D-glutamate-meso-2,6-diaminoheptanedioate + ATP + UDP-N-acetylmuramate -> ADP + H+ + Phosphate + UDP-N-acetylmuramoyl-L-alanyl-D-gamma-glutamyl-meso-2,6-diaminopimelate  (cytosol)
   Genes: WP_054667430.1

7. UDP-N-acetylmuramate:L-alanyl-gamma-D-glutamyl-meso-diaminopimelate-D-alanine ligase
   L-alanine-D-glutamate-meso-2,6-diaminoheptanedioate-D-alanine + ATP + UDP-N-acetylmuramate -> ADP + H+ + Phosphate + UDP-N-acetylmuramoyl-L-alanyl-D-gamma-glutamyl-meso-2,6-diaminopimelate-D-alanine  (cytosol)
   Genes: WP_054667430.1

8. UDP-N-acetylmuramoyl-L-alanyl-D-gamma-glutamyl-meso-2,6-diaminopimelate-D-alanine L,D-carboxypeptidase
   H2O + UDP-N-acetylmuramoyl-L-alanyl-D-gamma-glutamyl-meso-2,6-diaminopimelate-D-alanine -> D-Alanine + UDP-N-acetylmuramoyl-L-alanyl-D-gamma-glutamyl-meso-2,6-diaminopimelate  (cytosol)
   Genes: WP_054664424.1

9. GlcNAc-anhMurNAc transport in via proton symport (periplasm)
   N-Acetyl-D-glucosamine(anhydrous)N-Acetylmuramic acid [periplasm] + H+ [periplasm] -> N-Acetyl-D-glucosamine(anhydrous)N-Acetylmuramic acid [cytosol] + H+ [cytosol]
   Genes: WP_054668568.1

10. N-Acetyl-D-glucosamine(anhydrous)N-Acetylmuramyl beta -1,4-N-acetylglucosaminidase
   N-Acetyl-D-glucosamine(anhydrous)N-Acetylmuramic acid + H2O -> N-Acetyl-D-glucosamine + 1,6-anhydrous-N-Acetylmuramate  (cytosol)
   Genes: WP_054664374.1

11. N-acetylglucosamine kinase, EC 2.7.1.59
   N-Acetyl-D-glucosamine + ATP -> N-Acetyl-D-glucosamine 6-phosphate + ADP + H+  (cytosol)
   Genes: WP_054664257.1

12. 1,6-anhydrous-N-Acetylmuramate kinase
   1,6-anhydrous-N-Acetylmuramate + ATP + H2O -> N-acetylmuramate 6-phosphate + ADP + H+  (cytosol)
   Genes: WP_054662601.1

13. GlcNAc-anhMurNAc tetrapeptide transport in via proton symport (periplasm)
   N-Acetyl-D-glucosamine(anhydrous)N-Acetylmuramyl-tetrapeptide [periplasm] + H+ [periplasm] -> N-Acetyl-D-glucosamine(anhydrous)N-Acetylmuramyl-tetrapeptide [cytosol] + H+ [cytosol]
   Genes: WP_054668568.1

14. N-Acetyl-D-glucosamine(anhydrous)N-Acetylmuramyl-tetrapeptide amidase
   N-Acetyl-D-glucosamine(anhydrous)N-Acetylmuramyl-tetrapeptide + H2O -> L-alanine-D-glutamate-meso-2,6-diaminoheptanedioate-D-alanine + N-Acetyl-D-glucosamine(anhydrous)N-Acetylmuramic acid  (cytosol)
   Genes: WP_082393738.1

15. N-Acetyl-D-glucosamine(anhydrous)N-Acetylmuramyl-tetrapeptide L,D-carboxypeptidase
   N-Acetyl-D-glucosamine(anhydrous)N-Acetylmuramyl-tetrapeptide + H2O -> D-Alanine + N-Acetyl-D-glucosamine(anhydrous)N-Acetylmuramyl-tripeptide  (cytosol)
   Genes: WP_054664424.1

16. N-Acetyl-D-glucosamine(anhydrous)N-Acetylmuramyl-tripeptide amidase
   N-Acetyl-D-glucosamine(anhydrous)N-Acetylmuramyl-tripeptide + H2O -> L-alanine-D-glutamate-meso-2,6-diaminoheptanedioate + N-Acetyl-D-glucosamine(anhydrous)N-Acetylmuramic acid  (cytosol)
   Genes: WP_082393738.1

17. N-Acetyl-D-glucosamine(anhydrous)N-Acetylmuramyl-tripeptide beta -1,4-N-acetylglucosaminidase
   N-Acetyl-D-glucosamine(anhydrous)N-Acetylmuramyl-tripeptide + H2O -> N-Acetyl-D-glucosamine + 1,6-anhydrous-N-Acetylmuramyl-tripeptide  (cytosol)
   Genes: WP_054664374.1

18. Anhydrous-N-Acetylmuramyl-tripeptide amidase
   1,6-anhydrous-N-Acetylmuramyl-tripeptide + H2O -> L-alanine-D-glutamate-meso-2,6-diaminoheptanedioate + 1,6-anhydrous-N-Acetylmuramate  (cytosol)
   Genes: WP_082393738.1

19. N-Acetyl-D-glucosamine(anhydrous)N-Acetylmuramyl-tetrapeptide beta -1,4-N-acetylglucosaminidase
   N-Acetyl-D-glucosamine(anhydrous)N-Acetylmuramyl-tetrapeptide + H2O -> N-Acetyl-D-glucosamine + 1,6-anhydrous-N-Acetylmuramyl-tetrapeptide  (cytosol)
   Genes: WP_054664374.1

20. Anhydrous-N-Acetylmuramyl-tetrapeptide amidase
   1,6-anhydrous-N-Acetylmuramyl-tetrapeptide + H2O -> L-alanine-D-glutamate-meso-2,6-diaminoheptanedioate-D-alanine + 1,6-anhydrous-N-Acetylmuramate  (cytosol)
   Genes: WP_082393738.1

21. Anhydrous-N-Acetylmuramyl-tetrapeptide L,D-carboxypeptidase
   1,6-anhydrous-N-Acetylmuramyl-tetrapeptide + H2O -> D-Alanine + 1,6-anhydrous-N-Acetylmuramyl-tripeptide  (cytosol)
   Genes: WP_054664424.1

22. Murein D,D-endopeptidase (murein4px4p) (periplasm)
   H2O + Two disacharide linked murein units, tetrapeptide corsslinked tetrapeptide (A2pm->D-ala) (middle of chain) -> Two linked disacharide tetrapeptide murein units (uncrosslinked, middle of chain)  (periplasm)

23. Murein lytic transglycosylase (murein4p4p) (periplasm)
   Two linked disacharide tetrapeptide murein units (uncrosslinked, middle of chain) -> 2 N-Acetyl-D-glucosamine(anhydrous)N-Acetylmuramyl-tetrapeptide  (periplasm)
   Genes: WP_054662902.1 or WP_054662990.1 or WP_054663514.1 or WP_054664608.1

24. Murein L,D-endopeptidase (murein5px3p) (periplasm)
   H2O + Two disacharide linked murein units, pentapeptide corsslinked tripeptide (A2pm->A2pm) (middle of chain) -> Two linked disacharide pentapeptide and tripeptide murein units (uncrosslinked, middle of chain)  (periplasm)
   Genes: WP_054661576.1 or WP_054663485.1 or WP_054667593.1 or WP_054667898.1 or WP_054668224.1 or WP_082394248.1

25. Murein lytic transglycosylase (murein4p3p) (periplasm)
   Two linked disacharide tetrapeptide and tripeptide murein units (uncrosslinked, middle of chain) -> N-Acetyl-D-glucosamine(anhydrous)N-Acetylmuramyl-tripeptide + N-Acetyl-D-glucosamine(anhydrous)N-Acetylmuramyl-tetrapeptide  (periplasm)
   Genes: WP_054662902.1 or WP_054662990.1 or WP_054663514.1 or WP_054664608.1

26. N-Acetyl-D-glucosamine(anhydrous)N-Acetylmuramyl-tripeptide amidase (periplasm)
   N-Acetyl-D-glucosamine(anhydrous)N-Acetylmuramyl-tripeptide + H2O -> L-alanine-D-glutamate-meso-2,6-diaminoheptanedioate + N-Acetyl-D-glucosamine(anhydrous)N-Acetylmuramic acid  (periplasm)
   Genes: WP_054664986.1

27. Tripeptide (LalaDgluMdap) transport via ABC system (periplasm)
   ATP [cytosol] + H2O [cytosol] + L-alanine-D-glutamate-meso-2,6-diaminoheptanedioate [periplasm] -> L-alanine-D-glutamate-meso-2,6-diaminoheptanedioate [cytosol] + ADP [cytosol] + H+ [cytosol] + Phosphate [cytosol]

28. GlcNAc-anhMurNAc tripeptide transport in via proton symport (periplasm)
   N-Acetyl-D-glucosamine(anhydrous)N-Acetylmuramyl-tripeptide [periplasm] + H+ [periplasm] -> N-Acetyl-D-glucosamine(anhydrous)N-Acetylmuramyl-tripeptide [cytosol] + H+ [cytosol]
   Genes: WP_054668568.1

29. Murein lytic transglycosylase (murein3p3p) (periplasm)
   Two linked disacharide tripeptide murein units (uncrosslinked, middle of chain) -> 2 N-Acetyl-D-glucosamine(anhydrous)N-Acetylmuramyl-tripeptide  (periplasm)
   Genes: WP_054662902.1 or WP_054662990.1 or WP_054663514.1 or WP_054664608.1

Subsystem: Murein Recycling